Lipopolysaccharide biosynthesis in [Mannheimia] succiniciproducens MBEL55E

Class: Bacterial outer membrane biogenesis. Proteins placed by automatic annotation (unreviewed entries).

Member: Kdo2-lipid IVA acyltransferase (EC 2.3.1.241). Genes: htrB (MS1263, Q65T40)
  an alpha-Kdo-(2->4)-alpha-Kdo-(2->6)-lipid IVA + a fatty acyl-[ACP] = an alpha-Kdo-(2->4)-alpha-Kdo-(2->6)-(acyl)-lipid IVA + holo-[ACP] [RHEA:69396]
Member: acyl-Kdo2-lipid IVA acyltransferase (EC 2.3.1.243). Genes: htrB (MS0869, Q65U84)
  an alpha-Kdo-(2->4)-alpha-Kdo-(2->6)-(acyl)-lipid IVA + a fatty acyl-[ACP] = an alpha-Kdo-(2->4)-alpha-Kdo-(2->6)-lipid A + holo-[ACP] [RHEA:69400]
